Terpenoid backbone biosynthesis - Kurthia zopfii
KEGG pathway kzo00900
Organism: Kurthia zopfii (Prokaryotes > Bacteria > Bacilli > Kurthia)
Derived from the reference map by orthology, which does not show that the pathway is active here.
Class: Metabolism > Metabolism of terpenoids and polyketides

Terpenoids, also known as isoprenoids, are a large class of natural products consisting of isoprene (C5) units. There are two biosynthetic pathways, the mevalonate pathway and the non-mevalonate pathway or the MEP/DOXP pathway, for the terpenoid building blocks: isopentenyl diphosphate (IPP) and dimethylallyl diphosphate (DMAPP). The action of prenyltransferases then generates higher-order building blocks: geranyl diphosphate (GPP), farsenyl diphosphate (FPP), and geranylgeranyl diphosphate (GGPP), which are the precursors of monoterpenoids (C10), sesquiterpenoids (C15), and diterpenoids (C20), respectively. Condensation of these building blocks gives rise to the precursors of sterols (C30) and carotenoids (C40). The MEP/DOXP pathway is absent in higher animals and fungi, but in green plants the MEP/DOXP and mevalonate pathways co-exist in separate cellular compartments. The MEP/DOXP pathway, operating in the plastids, is responsible for the formation of essential oil monoterpenes and linalyl acetate, some sesquiterpenes, diterpenes, and carotenoids and phytol. The mevalonate pathway, operating in the cytosol, gives rise to triterpenes, sterols, and most sesquiterpenes.

C5 isoprenoid biosynthesis, non-mevalonate pathway (module M00096, partly present)
Step 1: D-Glyceraldehyde 3-phosphate + Pyruvate <=> 1-Deoxy-D-xylulose 5-phosphate. Pyruvate + D-Glyceraldehyde 3-phosphate <=> 1-Deoxy-D-xylulose 5-phosphate + CO2 (R05636, EC 2.2.1.7). Catalysed by 1-deoxy-D-xylulose-5-phosphate synthase: dxs (NCTC404_02405).
Step 2: 1-Deoxy-D-xylulose 5-phosphate => 2-C-Methyl-D-erythritol 4-phosphate. 2-C-Methyl-D-erythritol 4-phosphate + NADP+ <=> 1-Deoxy-D-xylulose 5-phosphate + NADPH + H+ (R05688, EC 1.1.1.267). Catalysed by 1-deoxy-D-xylulose-5-phosphate reductoisomerase: dxr (NCTC404_00022).
Step 3: 2-C-Methyl-D-erythritol 4-phosphate => 4-(Cytidine 5'-diphospho)-2-C-methyl-D-erythritol. 2-C-Methyl-D-erythritol 4-phosphate + CTP <=> 4-(Cytidine 5'-diphospho)-2-C-methyl-D-erythritol + Diphosphate (R05633, EC 2.7.7.60). Catalysed by 2-C-methyl-D-erythritol 4-phosphate cytidylyltransferase: ispD (NCTC404_00875).
Step 4: 4-(Cytidine 5'-diphospho)-2-C-methyl-D-erythritol => 2-Phospho-4-(cytidine 5'-diphospho)-2-C-methyl-D-erythritol. 4-(Cytidine 5'-diphospho)-2-C-methyl-D-erythritol + ATP <=> 2-Phospho-4-(cytidine 5'-diphospho)-2-C-methyl-D-erythritol + ADP (R05634, EC 2.7.1.148). Catalysed by 4-diphosphocytidyl-2-C-methyl-D-erythritol kinase: ispE (NCTC404_00719).
Step 5: 2-Phospho-4-(cytidine 5'-diphospho)-2-C-methyl-D-erythritol => 2-C-Methyl-D-erythritol 2,4-cyclodiphosphate. 2-Phospho-4-(cytidine 5'-diphospho)-2-C-methyl-D-erythritol <=> 2-C-Methyl-D-erythritol 2,4-cyclodiphosphate + CMP (R05637, EC 4.6.1.12). Catalysed by 2-C-methyl-D-erythritol 2,4-cyclodiphosphate synthase: ispF (NCTC404_00876).
Step 6: 2-C-Methyl-D-erythritol 2,4-cyclodiphosphate => 1-Hydroxy-2-methyl-2-butenyl 4-diphosphate. 2-C-Methyl-D-erythritol 2,4-cyclodiphosphate + 2 Reduced ferredoxin <=> 1-Hydroxy-2-methyl-2-butenyl 4-diphosphate + H2O + 2 Oxidized ferredoxin (R08689, EC 1.17.7.1). Catalysed by (E)-4-hydroxy-3-methylbut-2-enyl-diphosphate synthase: ispG (NCTC404_02468). Alternatively: 1-Hydroxy-2-methyl-2-butenyl 4-diphosphate + H2O + Oxidized flavodoxin <=> 2-C-Methyl-D-erythritol 2,4-cyclodiphosphate + Reduced flavodoxin (R10859, EC 1.17.7.3). Catalysed by (E)-4-hydroxy-3-methylbut-2-enyl-diphosphate synthase: ispG.
Step 7: 1-Hydroxy-2-methyl-2-butenyl 4-diphosphate => Isopentenyl diphosphate. 1-Hydroxy-2-methyl-2-butenyl 4-diphosphate + 2 Reduced ferredoxin + 2 H+ <=> Isopentenyl diphosphate + 2 Oxidized ferredoxin + H2O (R05884, EC 1.17.7.4). Catalysed by 4-hydroxy-3-methylbut-2-en-1-yl diphosphate reductase: ispH (NCTC404_02479).
Step 8: Isopentenyl diphosphate <=> Dimethylallyl diphosphate. Reaction R01123. No gene is listed for this step.

C10-C20 isoprenoid biosynthesis, bacteria (module M00364, partly present)
Step 1: Dimethylallyl diphosphate + Isopentenyl diphosphate => Geranyl diphosphate. Dimethylallyl diphosphate + Isopentenyl diphosphate <=> Diphosphate + Geranyl diphosphate (R01658, EC 2.5.1.1). Catalysed by geranylgeranyl diphosphate synthase, type II: NCTC404_02406.
Step 2: Geranyl diphosphate + Isopentenyl diphosphate => trans,trans-Farnesyl diphosphate. Geranyl diphosphate + Isopentenyl diphosphate <=> Diphosphate + trans,trans-Farnesyl diphosphate (R02003, EC 2.5.1.10). Catalysed by geranylgeranyl diphosphate synthase, type II: NCTC404_02406.
Step 3: trans,trans-Farnesyl diphosphate + Isopentenyl diphosphate => Geranylgeranyl diphosphate. trans,trans-Farnesyl diphosphate + Isopentenyl diphosphate <=> Diphosphate + Geranylgeranyl diphosphate (R02061, EC 2.5.1.29). Catalysed by geranylgeranyl diphosphate synthase, type II: NCTC404_02406.

Further reactions
* Acetyl-CoA <=> Acetoacetyl-CoA. 2 Acetyl-CoA <=> CoA + Acetoacetyl-CoA (R00238, EC 2.3.1.9). Catalysed by acetyl-CoA C-acetyltransferase: thlA_1 (NCTC404_00488).
* 1-Hydroxy-2-methyl-2-butenyl 4-diphosphate => Dimethylallyl diphosphate. Dimethylallyl diphosphate + 2 Oxidized ferredoxin + H2O <=> 1-Hydroxy-2-methyl-2-butenyl 4-diphosphate + 2 Reduced ferredoxin + 2 H+ (R08210, EC 1.17.7.4). Catalysed by 4-hydroxy-3-methylbut-2-en-1-yl diphosphate reductase: ispH.
* trans,trans-Farnesyl diphosphate => di-trans,poly-cis-Undecaprenyl diphosphate. trans,trans-Farnesyl diphosphate + 8 Isopentenyl diphosphate <=> di-trans,poly-cis-Undecaprenyl diphosphate + 8 Diphosphate (R06447, EC 2.5.1.31). Catalysed by undecaprenyl diphosphate synthase: uppS (NCTC404_00024).
* trans,trans-Farnesyl diphosphate => all-trans-Heptaprenyl diphosphate. trans,trans-Farnesyl diphosphate + 4 Isopentenyl diphosphate <=> all-trans-Heptaprenyl diphosphate + 4 Diphosphate (R09247, EC 2.5.1.30). Catalysed by heptaprenyl diphosphate synthase component 1: hepS (NCTC404_01702); heptaprenyl diphosphate synthase component 2: hepT (NCTC404_01704).

Compounds on the reference map, across all species
Pyruvate; Acetyl-CoA; D-Glyceraldehyde 3-phosphate; Isopentenyl diphosphate; Dimethylallyl diphosphate; Acetoacetyl-CoA; Geranyl diphosphate; Geranylgeranyl diphosphate; (S)-3-Hydroxy-3-methylglutaryl-CoA; (R)-Mevalonate; trans,trans-Farnesyl diphosphate; (R)-5-Phosphomevalonate; (2E,6E)-Farnesol; (R)-5-Diphosphomevalonate; all-trans-Hexaprenyl diphosphate; cis-1,4-Polyisoprene; 2-trans,6-trans-Farnesal; all-trans-Nonaprenyl diphosphate; all-trans-Octaprenyl diphosphate; all-trans-Heptaprenyl diphosphate; Protein C-terminal S-farnesyl-L-cysteine; di-trans,poly-cis-Undecaprenyl diphosphate; Protein C-terminal S-farnesyl-L-cysteine methyl ester; Phytyl diphosphate; ditrans,polycis-Polyprenyl diphosphate; Polyprenol; 2-C-Methyl-D-erythritol 4-phosphate; 4-(Cytidine 5'-diphospho)-2-C-methyl-D-erythritol; 2-Phospho-4-(cytidine 5'-diphospho)-2-C-methyl-D-erythritol; 1-Deoxy-D-xylulose 5-phosphate; 2-C-Methyl-D-erythritol 2,4-cyclodiphosphate; 1-Hydroxy-2-methyl-2-butenyl 4-diphosphate; Isoprene; 2-cis,6-trans-Farnesyl diphosphate; all-trans-Decaprenyl diphosphate; trans,octacis-Decaprenyl diphosphate; Farnesylcysteine; 2-cis,6-cis-Farnesyl diphosphate; tritrans,heptacis-Undecaprenyl diphosphate; trans,polycis-Polyprenyl diphosphate; S-Farnesyl protein; trans,trans-Farnesyl phosphate; Isopentenyl phosphate; (R)-Mevalonate 3-phosphate; (R)-Mevalonate 3,5-bisphosphate; trans-Anhydromevalonate 5-phosphate

Related pathways
* Glycolysis / Gluconeogenesis; Steroid biosynthesis; Ubiquinone and other terpenoid-quinone biosynthesis; Cysteine and methionine metabolism; Sesquiterpenoid and triterpenoid biosynthesis
